NADH dehydrogenase in Rugosibacter aromaticivorans Ca6

Genome GCF_000934545.1 (Betaproteobacteria); 14 of 15 orthologous groups present.

- NuoB, NADH:ubiquinone oxidoreductase 20 kD subunit (chain B) or related Fe-S oxidoreductase (COG0377; EC 7.1.1.2): PG1C_RS08445 (WP_202634383.1, 158 aa)
  a ubiquinone + NADH + 5 H(+)(in) = a ubiquinol + NAD(+) + 4 H(+)(out)
- NuoD, NADH:ubiquinone oxidoreductase 49 kD subunit (chain D) (COG0649; EC 7.1.1.2): PG1C_RS08435 (WP_202634381.1, 417 aa)
  a ubiquinone + NADH + 5 H(+)(in) = a ubiquinol + NAD(+) + 4 H(+)(out)
- NuoK, NADH:ubiquinone oxidoreductase subunit 11 or 4L (chain K) (COG0713; EC 7.1.1.2): PG1C_RS08400 (WP_202634375.1, 101 aa)
  a ubiquinone + NADH + 5 H(+)(in) = a ubiquinol + NAD(+) + 4 H(+)(out)
- NuoA, NADH:ubiquinone oxidoreductase subunit 3 (chain A) (COG0838; EC 7.1.1.2): PG1C_RS08450 (WP_202634384.1, 124 aa)
  a ubiquinone + NADH + 5 H(+)(in) = a ubiquinol + NAD(+) + 4 H(+)(out)
- NuoJ, NADH:ubiquinone oxidoreductase subunit 6 (chain J) (COG0839; EC 7.1.1.2): PG1C_RS08405 (WP_202634376.1, 211 aa)
  a ubiquinone + NADH + 5 H(+)(in) = a ubiquinol + NAD(+) + 4 H(+)(out)
- NuoC, NADH:ubiquinone oxidoreductase 27 kD subunit (chain C) (COG0852; EC 7.1.1.2): PG1C_RS08440 (WP_202634382.1, 200 aa)
  a ubiquinone + NADH + 5 H(+)(in) = a ubiquinol + NAD(+) + 4 H(+)(out)
- NuoH, NADH:ubiquinone oxidoreductase subunit 1 (chain H) (COG1005; EC 7.1.1.2): PG1C_RS08415 (WP_202636987.1, 349 aa)
  a ubiquinone + NADH + 5 H(+)(in) = a ubiquinol + NAD(+) + 4 H(+)(out)
- NuoN, NADH:ubiquinone oxidoreductase subunit 2 (chain N) (COG1007; EC 7.1.1.2): PG1C_RS08385 (WP_202634372.1, 493 aa)
  a ubiquinone + NADH + 5 H(+)(in) = a ubiquinol + NAD(+) + 4 H(+)(out)
- NuoM, NADH:ubiquinone oxidoreductase subunit 4 (chain M) (COG1008; EC 7.1.1.2): PG1C_RS08390 (WP_202634373.1, 491 aa)
  a ubiquinone + NADH + 5 H(+)(in) = a ubiquinol + NAD(+) + 4 H(+)(out)
- NuoL, Membrane H+-translocase/NADH:ubiquinone oxidoreductase subunit 5 (chain L)/Multisubunit Na+/H+ antiporter, MnhA subunit (COG1009; EC 7.1.1.2): PG1C_RS08395 (WP_202634374.1, 662 aa)
  a ubiquinone + NADH + 5 H(+)(in) = a ubiquinol + NAD(+) + 4 H(+)(out)
- NuoG, NADH dehydrogenase/NADH:ubiquinone oxidoreductase 75 kD subunit (chain G) (COG1034; EC 7.1.1.2): PG1C_RS08420 (WP_202634378.1, 813 aa)
  a ubiquinone + NADH + 5 H(+)(in) = a ubiquinol + NAD(+) + 4 H(+)(out)
- NuoI, Formate hydrogenlyase subunit 6/NADH:ubiquinone oxidoreductase 23 kD subunit (chain I) (COG1143; EC 7.1.1.2): PG1C_RS01715 (WP_202635725.1, 82 aa), PG1C_RS08410 (WP_202634377.1, 165 aa)
  a ubiquinone + NADH + 5 H(+)(in) = a ubiquinol + NAD(+) + 4 H(+)(out)
- NuoF, NADH:ubiquinone oxidoreductase, NADH-binding 51 kD subunit (chain F) (COG1894; EC 7.1.1.2): PG1C_RS08425 (WP_202634379.1, 445 aa), PG1C_RS10855 (WP_202634790.1, 511 aa)
  a ubiquinone + NADH + 5 H(+)(in) = a ubiquinol + NAD(+) + 4 H(+)(out)
- NuoE, NADH:ubiquinone oxidoreductase 24 kD subunit (chain E) (COG1905; EC 7.1.1.2): PG1C_RS08430 (WP_202634380.1, 157 aa), PG1C_RS10860 (WP_202634791.1, 158 aa)
  a ubiquinone + NADH + 5 H(+)(in) = a ubiquinol + NAD(+) + 4 H(+)(out)
Not found in this genome: NDUFA12 (COG3761)
